Organism: Desulfosporosinus hippei DSM 8344. Proteins placed by automatic annotation (unreviewed entries).

Sub-pathway: glycine from L-serine
Step 1 of 1: glycine hydroxymethyltransferase (EC 2.1.2.1). Genes: glyA (SAMN05443529_106180, A0A1G7XAZ9)
  (6R)-5,10-methylene-5,6,7,8-tetrahydrofolate + glycine + H2O = (6S)-5,6,7,8-tetrahydrofolate + L-serine [RHEA:15481]

Pathway: glycine biosynthesis (amino-acid biosynthesis) in Desulfosporosinus hippei DSM 8344.
